Spermidine biosynthesis in Peribacillus glennii

Class: Amine and polyamine biosynthesis. Proteins placed by automatic annotation (unreviewed entries).

Sub-pathway: spermidine from putrescine
Step 1 of 1: spermidine synthase (EC 2.5.1.16). Genes: speE (D0466_14395, A0A372LAD9)
  S-adenosyl 3-(methylsulfanyl)propylamine + putrescine = S-methyl-5'-thioadenosine + spermidine + H(+) [RHEA:12721]
